Organism: Corynebacterium choanae. Proteins placed by automatic annotation (unreviewed entries).

Sub-pathway: (R,R)-butane-2,3-diol from pyruvate
Step 2 of 3: acetolactate decarboxylase (EC 4.1.1.5). Genes: alsD (CCHOA_04250, A0A3G6J5N8)
  (2S)-2-acetolactate + H(+) = (R)-acetoin + CO2 [RHEA:21580]

Pathway: (R,R)-butane-2,3-diol biosynthesis (polyol metabolism) in Corynebacterium choanae.
